Organism: Glycine max
Source: PlantRegMap
Method: promoter motif matches that lie in conserved elements or pass the FunTFBS conservation filter

Targets with a functional binding site (FunTFBS) (55):
Glyma.05G191800, Glyma.13G239200, Glyma.13G077200, Glyma.08G213300, Glyma.07G218500, Glyma.05G009700, Glyma.11G107300, Glyma.02G065800, Glyma.18G293500, Glyma.10G025400, Glyma.07G241000, Glyma.13G329900, Glyma.10G078100, Glyma.12G196400, Glyma.03G183800, Glyma.12G032400, Glyma.10G214100, Glyma.02G244600, Glyma.14G069400, Glyma.13G119000, Glyma.13G174700, Glyma.18G200100, Glyma.09G050900, Glyma.06G031300, Glyma.15G028100,
Glyma.17G255000, Glyma.10G287300, Glyma.01G190200, Glyma.13G307100, Glyma.11G151600, Glyma.08G181100, Glyma.11G206000, Glyma.U005100, Glyma.15G267000, Glyma.15G067300, Glyma.10G199600, Glyma.06G244300, Glyma.13G234700, Glyma.08G137200, Glyma.15G065400, Glyma.01G040900, Glyma.U015300, Glyma.14G026500, Glyma.08G157000, Glyma.17G223500, Glyma.15G044100, Glyma.11G108700, Glyma.15G136400, Glyma.07G042000, Glyma.01G022700,
Glyma.02G094200, Glyma.16G031400, Glyma.07G105100, Glyma.20G177500, Glyma.13G246600

Targets with a motif in a conserved element (293):
Glyma.10G123200, Glyma.12G238800, Glyma.06G189500, Glyma.13G252800, Glyma.15G028200, Glyma.18G206900, Glyma.20G176200, Glyma.20G020600, Glyma.03G148500, Glyma.13G324900, Glyma.14G214500, Glyma.04G023000, Glyma.13G346100, Glyma.18G248600, Glyma.03G175200, Glyma.19G093700, Glyma.10G024300, Glyma.20G056100, Glyma.06G168100, Glyma.04G222800, Glyma.13G245100, Glyma.17G107000, Glyma.13G052400, Glyma.03G060000, Glyma.11G238000,
Glyma.09G073500, Glyma.11G205900, Glyma.11G133700, Glyma.20G096400, Glyma.16G068700, Glyma.08G078000, Glyma.08G191600, Glyma.06G285900, Glyma.11G086900, Glyma.20G153100, Glyma.15G062100, Glyma.18G018100, Glyma.11G053300, Glyma.01G230900, Glyma.18G133300, Glyma.08G196500, Glyma.08G184500, Glyma.08G088800, Glyma.18G203300, Glyma.18G158000, Glyma.10G008600, Glyma.03G042000, Glyma.13G248700, Glyma.10G040300, Glyma.02G002200,
Glyma.14G152800, Glyma.11G028000, Glyma.18G148600, Glyma.02G007900, Glyma.05G122900, Glyma.05G020000, Glyma.13G090500, Glyma.02G241000, Glyma.12G237100, Glyma.11G186200, Glyma.07G123900, Glyma.15G068600, Glyma.14G127400, Glyma.11G198500, Glyma.09G116400, Glyma.20G097700, Glyma.11G016300, Glyma.08G008200, Glyma.12G237500, Glyma.10G136300, Glyma.11G079200, Glyma.10G174100, Glyma.14G056000, Glyma.13G252900, Glyma.08G335900,
Glyma.19G224000, Glyma.01G082000, Glyma.07G091600, Glyma.03G211900, Glyma.18G017000, Glyma.10G240700, Glyma.07G088400, Glyma.05G182700, Glyma.05G115200, Glyma.10G165400, Glyma.14G180700, Glyma.02G114300, Glyma.13G282900, Glyma.09G151900, Glyma.08G118600, Glyma.14G167800, Glyma.04G170600, Glyma.02G143100, Glyma.12G119900, Glyma.11G012600, Glyma.12G155200, Glyma.07G129000, Glyma.17G003500, Glyma.02G298300, Glyma.19G175900,
Glyma.20G027100, Glyma.16G069300, Glyma.15G004600, Glyma.08G243400, Glyma.03G072700, Glyma.17G066700, Glyma.04G197400, Glyma.06G254200, Glyma.11G247600, Glyma.17G039400, Glyma.15G016300, Glyma.17G099100, Glyma.17G210700, Glyma.07G198200, Glyma.01G231200, Glyma.16G106400, Glyma.15G270000, Glyma.15G188000, Glyma.12G013100, Glyma.01G055100, Glyma.09G074500, Glyma.07G134100, Glyma.12G147200, Glyma.08G077100, Glyma.12G225800,
Glyma.15G232200, Glyma.10G050100, Glyma.11G138500, Glyma.09G136400, Glyma.13G037500, Glyma.08G347000, Glyma.03G065600, Glyma.16G067300, Glyma.06G167200, Glyma.17G133400, Glyma.18G019300, Glyma.10G248500, Glyma.05G019900, Glyma.17G127900, Glyma.04G058800, Glyma.18G146700, Glyma.18G158400, Glyma.01G217500, Glyma.19G038100, Glyma.11G070700, Glyma.05G040500, Glyma.19G056400, Glyma.13G180400, Glyma.07G151600, Glyma.08G159900,
Glyma.05G027400, Glyma.14G067700, Glyma.19G215200, Glyma.10G249800, Glyma.11G179800, Glyma.10G009800, Glyma.19G139200, Glyma.03G065300, Glyma.17G147100, Glyma.08G297700, Glyma.10G016300, Glyma.04G175400, Glyma.15G241200, Glyma.15G221600, Glyma.04G027800, Glyma.20G020700, Glyma.05G008700, Glyma.09G057600, Glyma.06G153500, Glyma.20G102200, Glyma.08G279800, Glyma.19G261800, Glyma.01G172500, Glyma.07G148900, Glyma.12G174700,
Glyma.04G145900, Glyma.06G221600, Glyma.08G364300, Glyma.08G290800, Glyma.08G055900, Glyma.17G256900, Glyma.03G114000, Glyma.06G047600, Glyma.13G305000, Glyma.06G067700, Glyma.13G203100, Glyma.14G056100, Glyma.18G066100, Glyma.01G188900, Glyma.09G183000, Glyma.06G193000, Glyma.17G162100, Glyma.20G190800, Glyma.08G359100, Glyma.13G124700, Glyma.18G071000, Glyma.10G241200, Glyma.20G145600, Glyma.15G030000, Glyma.13G031100,
Glyma.03G195800, Glyma.12G005200, Glyma.03G108800, Glyma.10G030300, Glyma.06G111300, Glyma.11G239700, Glyma.09G113500, Glyma.16G202500, Glyma.10G218700, Glyma.03G212000, Glyma.19G022400, Glyma.10G281400, Glyma.19G091400, Glyma.08G161300, Glyma.13G050400, Glyma.05G149300, Glyma.08G122400, Glyma.12G014600, Glyma.18G154800, Glyma.06G217700, Glyma.17G178000, Glyma.15G272600, Glyma.06G033300, Glyma.01G213900, Glyma.19G060800,
Glyma.06G189300, Glyma.01G169000, Glyma.03G061600, Glyma.12G110400, Glyma.13G359200, Glyma.08G150000, Glyma.13G157200, Glyma.06G290200, Glyma.13G275100, Glyma.16G071700, Glyma.16G056300, Glyma.05G233700, Glyma.20G186500, Glyma.13G275200, Glyma.12G116800, Glyma.16G124300, Glyma.01G098200, Glyma.17G116900, Glyma.01G238500, Glyma.02G149600, Glyma.11G113100, Glyma.01G098300, Glyma.14G103000, Glyma.04G035200, Glyma.05G190900,
Glyma.09G067800, Glyma.03G218400, Glyma.05G051000, Glyma.13G357300, Glyma.16G034600, Glyma.06G295300, Glyma.09G003700, Glyma.08G287900, Glyma.14G170400, Glyma.02G015900, Glyma.08G048000, Glyma.18G224000, Glyma.04G251400, Glyma.12G001500, Glyma.02G302100, Glyma.15G014600, Glyma.10G147200, Glyma.08G313300, Glyma.12G215300, Glyma.01G048800, Glyma.19G223400, Glyma.18G012100, Glyma.12G049300, Glyma.18G177400, Glyma.20G017000,
Glyma.20G131700, Glyma.12G046900, Glyma.02G150200, Glyma.02G248800, Glyma.08G353700, Glyma.02G261600, Glyma.10G199500, Glyma.04G225200, Glyma.01G206900, Glyma.08G258400, Glyma.10G045400, Glyma.10G014200, Glyma.02G187600, Glyma.11G122000, Glyma.02G013500, Glyma.04G216100, Glyma.08G243500, Glyma.08G282200

Regulon: Glyma.14G210000 targets
